Type VI secretion system in Actinocatenispora sera NBRC 101916

Genome GCF_018324685.1 (Actinomycetota); 1 of 25 orthologous groups present.

- TssI, Type VI secretion system spike component VgrG/TssI (COG3501): Asera_RS29845 (WP_084132883.1, 628 aa)
Not found in this genome: TssA (COG3515), TssB (COG3516), TssC (COG3517), TssD (COG3157), TssE (COG3518), TssF (COG3519), TssG (COG3520), TssJ (COG3521), TssK (COG3522), TssL (COG3455), TssM (COG3523), TssN (COG6047), TssO (COG6048), Fha1 (COG3456), PAAR (COG4104), TagF (COG3913), TagJ (COG4455), TagO (COG6040), Tai4 (COG6045), Tsi6 (COG6042), Tsi6 (COG6043), TsiV (COG6046), Tae4 (COG6044), VasL (COG6041)
